DUMP biosynthesis in Natronorubrum tibetense GA33

Class: Pyrimidine metabolism. Proteins placed by automatic annotation (unreviewed entries).

Sub-pathway: dUMP from dCTP (dUTP route)
Step 1 of 2: dCTP deaminase (EC 3.5.4.13). Genes: dcd (C496_18738, L9VKZ5)
  dCTP + H2O + H(+) = dUTP + NH4(+) [RHEA:22680]
